Organism: Methanofollis aquaemaris. Proteins placed by automatic annotation (unreviewed entries).

Sub-pathway: sirohydrochlorin from precorrin-2
Step 1 of 1: precorrin-2 dehydrogenase (EC 1.3.1.76). Genes: RJ40_00095 (A0A8A3S1Q6)
  precorrin-2 + NAD(+) = sirohydrochlorin + NADH + 2 H(+) [RHEA:15613]

Pathway: siroheme biosynthesis (porphyrin-containing compound metabolism) in Methanofollis aquaemaris.
